Pathway: Bacterial chemotaxis - Paenibacillus albicereus
KEGG pathway palr02030
Organism: Paenibacillus albicereus (Prokaryotes > Bacteria > Bacilli > Paenibacillus)
Genes are placed on KEGG's reference pathway by orthology. The organism may not use every step.
Class: Cellular Processes > Cell motility

Interactions and regulation (reference wiring, genes placed by orthology)
- HGI30_12315 [cheA]/HGI30_19035 [cheA] activates HGI30_12365 [cheY] and HGI30_12320 [cheB]/HGI30_20560 [cheBR] by phosphorylation.
- HGI30_12320 [cheB]/HGI30_20560 [cheBR] activates and inhibits HGI30_02580 [mcp] group (HGI30_02580 [mcp], HGI30_05145 [mcp], HGI30_11860 [mcp], HGI30_15495 [mcp], HGI30_15505 [mcp], HGI30_22345 [mcp], HGI30_22540 [mcp]) by demethylation.
- HGI30_02580 [mcp] group activates the complex of HGI30_12310 [cheW] + HGI30_12315 [cheA]/HGI30_19035 [cheA].
- HGI30_12365 [cheY] acts indirectly on the complex of fliY + fliM + fliG.
- HGI30_12365 [cheY] dissociates from HGI30_12305 [cheC].
- HGI30_12305 [cheC] binds HGI30_12300 [cheD].
- HGI30_12300 [cheD] activates HGI30_02580 [mcp] group.
- The complex of fliY + fliM + fliG acts indirectly on the complex of motA/HGI30_02705 [motA] + motB/HGI30_02700 [motB].
- HGI30_06160 [cheR]/HGI30_10135 [cheR]/HGI30_20560 [cheBR] activates and inhibits HGI30_02580 [mcp] group by methylation.
- HGI30_07330 [cheX] inhibits HGI30_12365 [cheY] by dephosphorylation.
- fliY inhibits HGI30_12365 [cheY] by dephosphorylation.
- D-Ribose activates HGI30_06990 [rbsB]/HGI30_07650 [rbsB].
- D-Galactose activates mglB.
- Dipeptide activates HGI30_04955 [dppA].

Genes
- HGI30_02580: methyl-accepting chemotaxis protein [K03406]
- HGI30_05145: hypothetical protein [K03406]
- HGI30_11860: methyl-accepting chemotaxis protein [K03406]
- HGI30_15495: HAMP domain-containing protein [K03406]
- HGI30_15505: methyl-accepting chemotaxis protein [K03406]
- HGI30_22345: methyl-accepting chemotaxis protein [K03406]
- HGI30_22540: methyl-accepting chemotaxis protein [K03406]
- HGI30_06990: substrate-binding domain-containing protein [K10439]
- HGI30_07650: substrate-binding domain-containing protein [K10439]
- mglB (HGI30_06995): galactose/glucose ABC transporter substrate-binding protein MglB [K10540]
- HGI30_04955: ABC transporter substrate-binding protein [K12368]
- HGI30_12315: chemotaxis protein CheA [K03407; EC 2.7.13.3]
- HGI30_19035: response regulator [K03407; EC 2.7.13.3]
- HGI30_12310: chemotaxis protein CheW [K03408]
- HGI30_12365: response regulator [K03413]
- HGI30_12305: chemotaxis protein CheC [K03410]
- HGI30_07330: chemotaxis protein CheX [K03409]
- HGI30_12320: chemotaxis response regulator protein-glutamate methylesterase [K03412; EC 3.1.1.61, 3.5.1.44]
- HGI30_20560: PAS domain S-box protein [K13924; EC 2.1.1.80, 3.1.1.61]
- HGI30_12300: chemotaxis protein CheD [K03411; EC 3.5.1.44]
- HGI30_06160: protein-glutamate O-methyltransferase CheR [K00575; EC 2.1.1.80]
- HGI30_10135: protein-glutamate O-methyltransferase CheR [K00575; EC 2.1.1.80]
- fliG (HGI30_12425): flagellar motor switch protein FliG [K02410]
- fliM (HGI30_12375): flagellar motor switch protein FliM [K02416]
- fliY (HGI30_12370): flagellar motor switch phosphatase FliY [K02417]
- motA (HGI30_00695): flagellar motor stator protein MotA [K02556]
- HGI30_02705: flagellar motor protein [K02556]
- motB (HGI30_00690): flagellar motor protein MotB [K02557]
- HGI30_02700: flagellar motor protein MotB [K02557]
